Target: Ptf1a
Organism: Rattus norvegicus (translated from human by orthology)
Identifier: Q64305
Protein name: Pancreas transcription factor 1 subunit alpha

Regulation collected from pathway and interaction resources:
- Foxn4 induces transcription of Ptf1a [SIGNOR; PMID 17075007]